DNA replication in Advenella kashmirensis WT001

Class: Genetic information processing. Proteins placed by automatic annotation (unreviewed entries).

Member: ribonucleoside-diphosphate reductase (EC 1.17.4.1). Genes: TKWG_14455 (I3UD63)
  a 2'-deoxyribonucleoside 5'-diphosphate + [thioredoxin]-disulfide + H2O = a ribonucleoside 5'-diphosphate + [thioredoxin]-dithiol [RHEA:23252]
Other members. Genes: nrdB (TKWG_14445, I3UD61), nrdB (TKWG_25794, I3UI26)
